Steroid degradation - Geobacillus icigianus
KEGG pathway gic00984
Organism: Geobacillus icigianus (Prokaryotes > Bacteria > Bacilli > Geobacillus)
Projected from a reference pathway through KEGG orthologs, so not all of it need apply to this organism.
Only part of this genome's gene assignments is listed here.
Class: Metabolism > Xenobiotics biodegradation and metabolism

Reactions:
* 3-[(3aS,4S,5R,7aS)-5-Hydroxy-7a-methyl-1-oxooctahydro-1H-inden-4-yl]-3-oxopropanoyl-CoA => Acetyl-CoA + (3aS,4S,5R,7aS)-5-Hydroxy-7a-methyl-1-oxooctahydro-1H-indene-4-carboxyl-CoA. 3-[(3aS,4S,5R,7aS)-5-Hydroxy-7a-methyl-1-oxooctahydro-1H-inden-4-yl]-3-oxopropanoyl-CoA + CoA <=> (3aS,4S,5R,7aS)-5-Hydroxy-7a-methyl-1-oxooctahydro-1H-indene-4-carboxyl-CoA + Acetyl-CoA (R13479, EC 2.3.1.16). Catalysed by acetyl-CoA acyltransferase: ACPVTF_03030.
* 9-Carboxy-6-methyl-3,7-dioxononanoyl-CoA => Acetyl-CoA + 7-Carboxy-4-methyl-5-oxoheptanoyl-CoA. 9-Carboxy-6-methyl-3,7-dioxononanoyl-CoA + CoA <=> 7-Carboxy-4-methyl-5-oxoheptanoyl-CoA + Acetyl-CoA (R13483, EC 2.3.1.16). Catalysed by acetyl-CoA acyltransferase: ACPVTF_03030.
* 3,24-Dioxocholest-4-en-26-oyl-CoA => Propanoyl-CoA + 3-Oxochol-4-en-24-oyl-CoA. 3,24-Dioxocholest-4-en-26-oyl-CoA + CoA <=> 3-Oxochol-4-en-24-oyl-CoA + Propanoyl-CoA (R13467, EC 2.3.1.16). Catalysed by acetyl-CoA acyltransferase: ACPVTF_03030.
* 3,22-Dioxochol-4-en-24-oyl-CoA => Acetyl-CoA + 3-Oxopregnene-20-carboxyl-CoA. 3,22-Dioxochol-4-en-24-oyl-CoA + CoA <=> 3-Oxopregnene-20-carboxyl-CoA + Acetyl-CoA (R13471, EC 2.3.1.16). Catalysed by acetyl-CoA acyltransferase: ACPVTF_03030.
